GRM1: predicted functional interactions
Reactome functional interaction network. Organism: Homo sapiens.

- GRM1 has a predicted functional interaction (classifier score) with GRM4 (0.88), GRM5 (0.92), TAMALIN (0.91).